L-lysine biosynthesis via AAA pathway in Flavobacterium aquariorum

Class: Amino-acid biosynthesis. Proteins placed by automatic annotation (unreviewed entries).

Sub-pathway: L-lysine from L-alpha-aminoadipate (fungal route)
Step 3 of 3: saccharopine dehydrogenase (NAD(+), L-lysine-forming) (EC 1.5.1.7). Genes: DOS84_03815 (A0A2W7VRG1)
  L-saccharopine + NAD(+) + H2O = L-lysine + 2-oxoglutarate + NADH + H(+) [RHEA:12440]
